Organism: Palleronia sediminis. Proteins placed by automatic annotation (unreviewed entries).

Sub-pathway: D-ribose 5-phosphate from D-ribulose 5-phosphate (non-oxidative stage)
Step 1 of 1: ribose-5-phosphate isomerase (EC 5.3.1.6). Genes: rpiA (E2L08_13660, A0A4R6A591)
  aldehydo-D-ribose 5-phosphate = D-ribulose 5-phosphate [RHEA:14657]

Sub-pathway: D-glyceraldehyde 3-phosphate and beta-D-fructose 6-phosphate from D-ribose 5-phosphate and D-xylulose 5-phosphate (non-oxidative stage)
Step 2 of 3: transaldolase (EC 2.2.1.2). Genes: tal (E2L08_03220, A0A4R6AMA5)
  D-sedoheptulose 7-phosphate + D-glyceraldehyde 3-phosphate = D-erythrose 4-phosphate + beta-D-fructose 6-phosphate [RHEA:17053]

Sub-pathway: D-ribulose 5-phosphate from D-glucose 6-phosphate (oxidative stage)
Step 1 of 3: glucose-6-phosphate dehydrogenase (NADP(+)) (EC 1.1.1.49); glucose-6-phosphate dehydrogenase [NAD(P)(+)] (EC 1.1.1.363). Genes: zwf (E2L08_01320, A0A4V6PPB1)
  D-glucose 6-phosphate + NADP(+) = 6-phospho-D-glucono-1,5-lactone + NADPH + H(+) [RHEA:15841]
Step 2 of 3: 6-phosphogluconolactonase (EC 3.1.1.31). Genes: pgl (E2L08_01315, A0A4R6ANI6)
  6-phospho-D-glucono-1,5-lactone + H2O = 6-phospho-D-gluconate + H(+) [RHEA:12556]
Step 3 of 3: phosphogluconate dehydrogenase (NADP(+)-dependent, decarboxylating) (EC 1.1.1.44). Genes: gndA (E2L08_03890, A0A4R6AKI5)
  6-phospho-D-gluconate + NADP(+) = D-ribulose 5-phosphate + CO2 + NADPH [RHEA:10116]

Pathway: pentose phosphate pathway (carbohydrate degradation) in Palleronia sediminis.
